A KEGG organism pathway
Organism: Lacticaseibacillus rhamnosus GG (Prokaryotes > Bacteria > Bacilli > Lacticaseibacillus)
The steps and any description are KEGG's general ones. This genome's genes are matched to them by orthology.

Reaction sequence 1
Step 1: D-Glucose 1-phosphate => dTDP-glucose. dTTP + D-Glucose 1-phosphate <=> Diphosphate + dTDP-glucose (R02328, EC 2.7.7.24). Catalysed by glucose-1-phosphate thymidylyltransferase: LRHM_1922, LRHM_1961.
Step 2: dTDP-glucose => dTDP-4-oxo-6-deoxy-D-glucose. dTDP-glucose <=> dTDP-4-oxo-6-deoxy-D-glucose + H2O (R06513, EC 4.2.1.46). Catalysed by dTDP-glucose 4,6-dehydratase: LRHM_1920, LRHM_1959.
Step 3: dTDP-4-oxo-6-deoxy-D-glucose <=> dTDP-4-dehydro-beta-L-rhamnose (R06514, EC 5.1.3.13). Catalysed by dTDP-4-dehydrorhamnose 3,5-epimerase: LRHM_0107, LRHM_1921, LRHM_1960.
Step 4: dTDP-4-dehydro-beta-L-rhamnose => dTDP-L-rhamnose. dTDP-L-rhamnose + NADP+ <=> dTDP-4-dehydro-beta-L-rhamnose + NADPH + H+ (R02777, EC 1.1.1.133). Catalysed by dTDP-4-dehydrorhamnose reductase: LRHM_1919.

Further reactions
  UDP-N-acetyl-alpha-D-glucosamine <=> UDP-N-acetyl-D-mannosamine (R00420, EC 5.1.3.14). Catalysed by UDP-N-acetylglucosamine 2-epimerase (non-hydrolysing): LRHM_1915.
  D-Glucose 1-phosphate <=> UDP-glucose. UTP + D-Glucose 1-phosphate <=> Diphosphate + UDP-glucose (R00289, EC 2.7.7.9). Catalysed by UTP--glucose-1-phosphate uridylyltransferase: LRHM_1014.
  N-Acetyl-alpha-D-glucosamine 1-phosphate => UDP-N-acetyl-alpha-D-glucosamine. UTP + N-Acetyl-alpha-D-glucosamine 1-phosphate <=> Diphosphate + UDP-N-acetyl-alpha-D-glucosamine (R00416, EC 2.7.7.23). Catalysed by bifunctional UDP-N-acetylglucosamine pyrophosphorylase / glucosamine-1-phosphate N-acetyltransferase: LRHM_2459.

The pathway described above: O-Antigen nucleotide sugar biosynthesis - Lacticaseibacillus rhamnosus GG
KEGG pathway lrg00541
Class: Metabolism > Glycan biosynthesis and metabolism

Modules complete in this genome
  dTDP-L-Rha biosynthesis, Glc-1P => dTDP-L-Rha (M00793)
